# Ribosome biogenesis in eukaryotes - Zobellella denitrificans
KEGG pathway zdf03008
Organism: Zobellella denitrificans (Prokaryotes > Bacteria > other Gammaproteobacteria > Zobellella)
The steps and any description are KEGG's general ones. This genome's genes are matched to them by orthology.
Class: Genetic Information Processing > Translation

Genes:
  rnc (AN401_02430): ribonuclease III [K03685; EC 3.1.26.3]
  AN401_03565: oligoribonuclease [K13288; EC 3.1.-.-]
